L-lysine degradation via saccharopine pathway in Phytophthora palmivora

Class: Amino-acid degradation. Proteins placed by automatic annotation (unreviewed entries).

Other members. Genes: PHPALM_27820 (A0A2P4XBP7), PHPALM_10175 (A0A2P4Y5P3)
